Organism: Dioscorea dumetorum
Source: MapMan bin assignment (PLAZA 5.0)

Genes assigned to this bin (5):
DDU469G0414, DDU595G0002, DDU049G0342, DDU456G0009, DDU613G0286

MapMan bin: Protein homeostasis > ubiquitin-proteasome system > ubiquitin-fold protein deconjugation > ubiquitin deconjugation > UBP deubiquitinase activities > deubiquitinase (UBP5/8-11)
Identifier: 19.2.3.1.1.3
Parent bin: Protein homeostasis > ubiquitin-proteasome system > ubiquitin-fold protein deconjugation > ubiquitin deconjugation > UBP deubiquitinase activities
